Pathway: Pyrimidine metabolism - Neorhizobium sp. SOG26
KEGG pathway neo00240
Organism: Neorhizobium sp. SOG26 (Prokaryotes > Bacteria > Alphaproteobacteria > Neorhizobium)
Projected from a reference pathway through KEGG orthologs, so not all of it need apply to this organism.
Class: Metabolism > Nucleotide metabolism

Pyrimidine degradation, uracil => beta-alanine, thymine => 3-aminoisobutanoate (module M00046, complete in this genome)
Step 1: Uracil <=> 5,6-Dihydrouracil. 5,6-Dihydrouracil + NAD+ <=> Uracil + NADH + H+ (R00977, EC 1.3.1.1). Catalysed by dihydropyrimidine dehydrogenase (NAD+) subunit PreT: CYG48_10035; dihydropyrimidine dehydrogenase (NAD+) subunit PreA: CYG48_10040.
Step 2: 5,6-Dihydrouracil <=> 3-Ureidopropionate. 5,6-Dihydrouracil + H2O <=> 3-Ureidopropionate (R02269, EC 3.5.2.2). Catalysed by dihydropyrimidinase: hydA (CYG48_10090), hydA (CYG48_17245).
Step 3: 3-Ureidopropionate => beta-Alanine. 3-Ureidopropionate + H2O <=> beta-Alanine + CO2 + Ammonia (R00905, EC 3.5.1.6). Catalysed by beta-ureidopropionase / N-carbamoyl-L-amino-acid hydrolase: CYG48_10080, CYG48_17425.
Step 4: New starting compound: Thymine <=> (R)-5,6-Dihydrothymine. (R)-5,6-Dihydrothymine + NAD+ <=> Thymine + NADH + H+ (R11026, EC 1.3.1.1). Catalysed by dihydropyrimidine dehydrogenase (NAD+) subunit PreT: CYG48_10035; dihydropyrimidine dehydrogenase (NAD+) subunit PreA: CYG48_10040.
Step 5: (R)-5,6-Dihydrothymine <=> (R)-3-Ureidoisobutyrate. (R)-5,6-Dihydrothymine + H2O <=> (R)-3-Ureidoisobutyrate (R03055, EC 3.5.2.2). Catalysed by dihydropyrimidinase: hydA.
Step 6: (R)-3-Ureidoisobutyrate => (R)-3-Amino-2-methylpropanoate. (R)-3-Ureidoisobutyrate + H2O <=> (R)-3-Amino-2-methylpropanoate + CO2 + Ammonia (R04666, EC 3.5.1.6). Catalysed by beta-ureidopropionase / N-carbamoyl-L-amino-acid hydrolase: CYG48_10080, CYG48_17425.

Pyrimidine deoxyribonucleotide biosynthesis, UDP => dTTP (module M00938, complete in this genome)
Step 1: UDP => dUDP. dUDP + Thioredoxin disulfide + H2O <=> Thioredoxin + UDP (R02018, EC 1.17.4.1). Catalysed by ribonucleoside-diphosphate reductase alpha chain: CYG48_05475, CYG48_18035; ribonucleoside-diphosphate reductase beta chain: nrdF (CYG48_18040).
Step 2: dUDP <=> dUTP. ATP + dUDP <=> ADP + dUTP (R02331, EC 2.7.4.6). Catalysed by nucleoside-diphosphate kinase: CYG48_03860.
Step 3: dUTP => dUMP. dUTP + H2O <=> dUMP + Diphosphate (R02100, EC 3.6.1.23). Catalysed by dUTP diphosphatase: CYG48_16500.
Step 4: dUMP => dTMP. dUMP + 5,10-Methylenetetrahydrofolate <=> Dihydrofolate + dTMP (R02101, EC 2.1.1.45). Catalysed by thymidylate synthase: thyA (CYG48_07495).
Step 5: dTMP => dTDP. ATP + dTMP <=> ADP + dTDP (R02094, EC 2.7.4.9). Catalysed by dTMP kinase: CYG48_07170.
Step 6: dTDP <=> dTTP. ATP + dTDP <=> ADP + dTTP (R02093, EC 2.7.4.6). Catalysed by nucleoside-diphosphate kinase: CYG48_03860.

Pyrimidine ribonucleotide biosynthesis, UMP => UDP/UTP,CDP/CTP (module M00052, complete in this genome)
Step 1: UMP <=> UDP. ATP + UMP <=> ADP + UDP (R00158, EC 2.7.4.22). Catalysed by uridylate kinase: CYG48_06385.
Step 2: UDP <=> UTP. ATP + UDP <=> ADP + UTP (R00156, EC 2.7.4.6). Catalysed by nucleoside-diphosphate kinase: CYG48_03860.
Step 3: UTP => CTP. ATP + UTP + Ammonia <=> ADP + Orthophosphate + CTP (R00571, EC 6.3.4.2). Catalysed by CTP synthase: CYG48_07670. Alternatively: ATP + UTP + L-Glutamine + H2O <=> ADP + Orthophosphate + CTP + L-Glutamate (R00573, EC 6.3.4.2). Catalysed by CTP synthase: CYG48_07670.
Step 4: CTP <=> CDP. ATP + CDP <=> ADP + CTP (R00570, EC 2.7.4.6). Catalysed by nucleoside-diphosphate kinase: CYG48_03860.

Deoxyribonucleotide biosynthesis, ADP/GDP/CDP/UDP => dATP/dGTP/dCTP/dUTP (module M00053, complete in this genome)
Step 1: ADP => dADP. dADP + Thioredoxin disulfide + H2O <=> Thioredoxin + ADP (R02017, EC 1.17.4.1). Catalysed by ribonucleoside-diphosphate reductase alpha chain: CYG48_05475, CYG48_18035; ribonucleoside-diphosphate reductase beta chain: nrdF.
Step 2: dADP => dATP. ATP + dADP <=> ADP + dATP (R01137, EC 2.7.4.6). Catalysed by nucleoside-diphosphate kinase: CYG48_03860.
Step 3: New starting compound: GDP => dGDP. dGDP + Thioredoxin disulfide + H2O <=> GDP + Thioredoxin (R02019, EC 1.17.4.1). Catalysed by ribonucleoside-diphosphate reductase alpha chain: CYG48_05475, CYG48_18035; ribonucleoside-diphosphate reductase beta chain: nrdF.
Step 4: dGDP => dGTP. ATP + dGDP <=> ADP + dGTP (R01857, EC 2.7.4.6). Catalysed by nucleoside-diphosphate kinase: CYG48_03860.
Step 5: New starting compound: CDP => dCDP. dCDP + Thioredoxin disulfide + H2O <=> Thioredoxin + CDP (R02024, EC 1.17.4.1). Catalysed by ribonucleoside-diphosphate reductase alpha chain: CYG48_05475, CYG48_18035; ribonucleoside-diphosphate reductase beta chain: nrdF.
Step 6: dCDP <=> dCTP. ATP + dCDP <=> ADP + dCTP (R02326, EC 2.7.4.6). Catalysed by nucleoside-diphosphate kinase: CYG48_03860.
Step 7: New starting compound: UDP => dUDP. Reaction R02018 (CYG48_05475, CYG48_18035, nrdF), as in step 1 of module M00938.
Step 8: dUDP <=> dUTP. Reaction R02331 (CYG48_03860), as in step 2 of module M00938.

De novo pyrimidine biosynthesis, glutamine (+ PRPP) => UMP (module M00051, partly present)
Step 1: L-Glutamine => Carbamoyl phosphate. 2 ATP + L-Glutamine + HCO3- + H2O <=> 2 ADP + Orthophosphate + L-Glutamate + Carbamoyl phosphate (R00575, EC 6.3.5.5). Catalysed by carbamoyl-phosphate synthase large subunit: CYG48_09075; carbamoyl-phosphate synthase small subunit: CYG48_09050.
Step 2: Carbamoyl phosphate => N-Carbamoyl-L-aspartate. Carbamoyl phosphate + L-Aspartate <=> Orthophosphate + N-Carbamoyl-L-aspartate (R01397, EC 2.1.3.2). Catalysed by aspartate carbamoyltransferase catalytic subunit: pyrB (CYG48_04650).
Step 3: N-Carbamoyl-L-aspartate <=> (S)-Dihydroorotate. (S)-Dihydroorotate + H2O <=> N-Carbamoyl-L-aspartate (R01993, EC 3.5.2.3). Catalysed by dihydroorotase: CYG48_00385, CYG48_04645, CYG48_21100.
Step 4: (S)-Dihydroorotate <=> Orotate. (S)-Dihydroorotate + Quinone <=> Orotate + Hydroquinone (R01868, EC 1.3.5.2). Catalysed by dihydroorotate dehydrogenase: CYG48_00615.
Step 5: Orotate + 5-Phospho-alpha-D-ribose 1-diphosphate <=> Orotidine 5'-phosphate. Orotidine 5'-phosphate + Diphosphate <=> Orotate + 5-Phospho-alpha-D-ribose 1-diphosphate (R01870, EC 2.4.2.10). Catalysed by orotate phosphoribosyltransferase: CYG48_00395.
Step 6: Orotidine 5'-phosphate => UMP. Orotidine 5'-phosphate <=> UMP + CO2 (R00965, EC 4.1.1.23). Catalysed by orotidine-5'-phosphate decarboxylase: CYG48_16455.

Further reactions
- Uracil => (Z)-3-Ureidoacrylate peracid. Uracil + Reduced FMN + Oxygen <=> (Z)-3-Ureidoacrylate peracid + FMN (R09936, EC 1.14.99.46). Catalysed by flavin reductase: CYG48_12345, CYG48_19855, CYG48_20580.
- Uracil => UMP. UMP + Diphosphate <=> Uracil + 5-Phospho-alpha-D-ribose 1-diphosphate (R00966, EC 2.4.2.9). Catalysed by uracil phosphoribosyltransferase: CYG48_16130.
- UMP => Uridine. UMP + H2O <=> Uridine + Orthophosphate (R00963, EC 3.1.3.5). Catalysed by 5'/3'-nucleotidase: CYG48_06050; 5'-nucleotidase / UDP-sugar diphosphatase: CYG48_10960.
- Uracil <=> Pseudouridine 5'-phosphate. Uracil + D-Ribose 5-phosphate <=> Pseudouridine 5'-phosphate + H2O (R01055, EC 4.2.1.70). Catalysed by pseudouridylate synthase: CYG48_19555.
- Uridine <=> Uracil. Uridine + Orthophosphate <=> Uracil + alpha-D-Ribose 1-phosphate (R01876, EC 2.4.2.3). Catalysed by uridine phosphorylase: CYG48_20995.
- dUMP => dUDP. ATP + dUMP <=> ADP + dUDP (R02098, EC 2.7.4.9). Catalysed by dTMP kinase: CYG48_07170.
- dUMP => Deoxyuridine. dUMP + H2O <=> Deoxyuridine + Orthophosphate (R02102, EC 3.1.3.5, 3.1.3.89). Catalysed by 5'/3'-nucleotidase: CYG48_06050; 5'-nucleotidase: CYG48_03540; 5'-nucleotidase / UDP-sugar diphosphatase: CYG48_10960.
- Deoxyuridine => dUMP. ATP + Deoxyuridine <=> ADP + dUMP (R02099, EC 2.7.1.21). Catalysed by thymidine kinase: CYG48_09555.
- Deoxyuridine <=> Uracil. Deoxyuridine + Orthophosphate <=> Uracil + 2-Deoxy-D-ribose 1-phosphate (R02484, EC 2.4.2.3, 2.4.2.4). Catalysed by uridine phosphorylase: CYG48_20995; thymidine phosphorylase: deoA (CYG48_16140).
- dTMP => Thymidine. dTMP + H2O <=> Thymidine + Orthophosphate (R01569, EC 3.1.3.5, 3.1.3.89). Catalysed by 5'/3'-nucleotidase: CYG48_06050; 5'-nucleotidase: CYG48_03540; 5'-nucleotidase / UDP-sugar diphosphatase: CYG48_10960.
- Thymidine => dTMP. ATP + Thymidine <=> ADP + dTMP (R01567, EC 2.7.1.21). Catalysed by thymidine kinase: CYG48_09555.
- Thymidine <=> Thymine + 2-Deoxy-D-ribose 1-phosphate. Thymidine + Orthophosphate <=> Thymine + 2-Deoxy-D-ribose 1-phosphate (R01570, EC 2.4.2.4). Catalysed by thymidine phosphorylase: deoA.
- dTTP => dTMP. dTTP + H2O <=> dTMP + Diphosphate (R11323, EC 3.6.1.9, 3.6.1.-). Catalysed by nucleoside triphosphate diphosphatase: CYG48_07980; nucleoside triphosphate pyrophosphatase: CYG48_00885, CYG48_15030.
- UTP => UMP. UTP + H2O <=> UMP + Diphosphate (R00662, EC 3.6.1.9, 3.6.1.-). Catalysed by nucleoside triphosphate diphosphatase: CYG48_07980; nucleoside triphosphate pyrophosphatase: CYG48_00885, CYG48_15030.
- CTP => CMP. CTP + H2O <=> CMP + Diphosphate (R00515, EC 3.6.1.9, 3.6.1.-). Catalysed by nucleoside triphosphate diphosphatase: CYG48_07980; nucleoside triphosphate pyrophosphatase: CYG48_00885, CYG48_15030.
- CMP => Cytidine. CMP + H2O <=> Cytidine + Orthophosphate (R00511, EC 3.1.3.5). Catalysed by 5'/3'-nucleotidase: CYG48_06050; 5'-nucleotidase / UDP-sugar diphosphatase: CYG48_10960.
- CMP <=> CDP. ATP + CMP <=> ADP + CDP (R00512, EC 2.7.4.25). Catalysed by CMP/dCMP kinase: CYG48_15700.
- dCMP => Deoxycytidine. dCMP + H2O <=> Deoxycytidine + Orthophosphate (R01664, EC 3.1.3.5, 3.1.3.89). Catalysed by 5'/3'-nucleotidase: CYG48_06050; 5'-nucleotidase: CYG48_03540; 5'-nucleotidase / UDP-sugar diphosphatase: CYG48_10960.
- dCMP <=> dCDP. ATP + dCMP <=> ADP + dCDP (R01665, EC 2.7.4.25). Catalysed by CMP/dCMP kinase: CYG48_15700.
- 2'-Deoxy-5-hydroxymethylcytidine-5'-diphosphate => 2'-Deoxy-5-hydroxymethylcytidine-5'-triphosphate. 2'-Deoxy-5-hydroxymethylcytidine-5'-diphosphate + ATP <=> 2'-Deoxy-5-hydroxymethylcytidine-5'-triphosphate + ADP (R00139, EC 2.7.4.6). Catalysed by nucleoside-diphosphate kinase: CYG48_03860.
- Deoxycytidine => Deoxyuridine. Deoxycytidine + H2O <=> Deoxyuridine + Ammonia (R02485, EC 3.5.4.5). Catalysed by cytidine deaminase: CYG48_16155.
- dCTP => dUTP. dCTP + H2O <=> dUTP + Ammonia (R02325, EC 3.5.4.13). Catalysed by dCTP deaminase: CYG48_00570.
- Cytidine => Uridine. Cytidine + H2O <=> Uridine + Ammonia (R01878, EC 3.5.4.5). Catalysed by cytidine deaminase: CYG48_16155.
- 2',3'-Cyclic UMP => 3'-UMP. 2',3'-Cyclic UMP + H2O <=> 3'-UMP (R03538, EC 3.1.4.16). Catalysed by 2',3'-cyclic-nucleotide 2'-phosphodiesterase / 3'-nucleotidase: CYG48_05645; 2',3'-cyclic-nucleotide 2'-phosphodiesterase: CYG48_10700.
- 3'-UMP => Uridine. 3'-UMP + H2O <=> Uridine + Orthophosphate (R01877, EC 3.1.3.6). Catalysed by 2',3'-cyclic-nucleotide 2'-phosphodiesterase / 3'-nucleotidase: CYG48_05645; 5'/3'-nucleotidase: CYG48_06050.
- 2',3'-Cyclic CMP => 3'-CMP. 2',3'-Cyclic CMP + H2O <=> 3'-CMP (R03929, EC 3.1.4.16). Catalysed by 2',3'-cyclic-nucleotide 2'-phosphodiesterase / 3'-nucleotidase: CYG48_05645; 2',3'-cyclic-nucleotide 2'-phosphodiesterase: CYG48_10700.
- 3'-CMP => Cytidine. 3'-CMP + H2O <=> Cytidine + Orthophosphate (R02370, EC 3.1.3.6). Catalysed by 2',3'-cyclic-nucleotide 2'-phosphodiesterase / 3'-nucleotidase: CYG48_05645; 5'/3'-nucleotidase: CYG48_06050.

Compounds on the reference map, across all species
UDP; DNA; RNA; CMP; CTP; L-Glutamine; UTP; Urea; beta-Alanine; UMP; Uracil; CDP; 5-Phospho-alpha-D-ribose 1-diphosphate; Carbamoyl phosphate; Thymine; Thymidine; 3-Oxopropanoate; dCMP; Orotate; Uridine; (S)-Dihydroorotate; dTDP; dTMP; dUMP; Cytosine; Malonate; 5,6-Dihydrouracil; N-Carbamoyl-L-aspartate; dCTP; dTTP; dUTP; Cytidine; Deoxyuridine; 2-Deoxy-D-ribose 1-phosphate; dCDP; Barbiturate; Deoxycytidine; 3',5'-Cyclic CMP; 3-Hydroxypropanoate; Orotidine 5'-phosphate; Pseudouridine 5'-phosphate; (R)-3-Amino-2-methylpropanoate; dUDP; 3'-UMP; Carbamate; Pseudouridine; Methylmalonate; 2',3'-Cyclic CMP; 2',3'-Cyclic UMP; 5-Methylcytosine; 3-Ureidopropionate; 5-Hydroxymethyldeoxycytidylate; 5-Methylbarbiturate; 3'-CMP; P1,P4-Bis(5'-uridyl) tetraphosphate; 2'-Deoxy-5-hydroxymethylcytidine-5'-diphosphate; 2'-Deoxy-5-hydroxymethylcytidine-5'-triphosphate; 3-Oxo-3-ureidopropanoate; (Z)-3-Ureidoacrylate peracid; (Z)-3-Peroxyaminoacrylate; Aminoacrylate; Ureidoacrylate; 3-Oxo-3-ureidoisobutyrate; (R)-5,6-Dihydrothymine; (R)-3-Ureidoisobutyrate; 3',5'-Cyclic UMP

Modules complete in this genome
- Pyrimidine degradation, uracil => beta-alanine, thymine => 3-aminoisobutanoate (M00046)
- Pyrimidine ribonucleotide biosynthesis, UMP => UDP/UTP,CDP/CTP (M00052)
- Deoxyribonucleotide biosynthesis, ADP/GDP/CDP/UDP => dATP/dGTP/dCTP/dUTP (M00053)
- Pyrimidine deoxyribonucleotide biosynthesis, UDP => dTTP (M00938)

Related pathways
- Pentose phosphate pathway; Arginine biosynthesis; Alanine, aspartate and glutamate metabolism; Valine, leucine and isoleucine degradation; beta-Alanine metabolism
